Organism: Elaeis guineensis
Source: MapMan bin assignment (PLAZA 5.0)

Genes assigned to this bin (1):
- p5.00_sc00348_p0004

MapMan bin: RNA processing > ribonuclease activities > RNA-dependent RNase P complex > component RPP14/POP5
Identifier: 16.6.3.5
Parent bin: RNA processing > ribonuclease activities > RNA-dependent RNase P complex
